1858794.9 (emmamglass/ProbioticsAndWomensHealth): Styrene degradation
Organism: Mycobacterium talmoniae
4 reactions and 11 genes.
The model file names no subsystems; reactions are grouped by the subsystem or pathway that their identifiers have in BiGG, VMH, KEGG or MetaCyc, so a group may be only a fragment of its pathway.
Identifiers like lagg:B0E33_10030 are KEGG genes, often of other species, which seem to stand in for this genome's matching genes.

1. Acrylamidase (rxn38278_c), EC 3.5.1.4
   Acrylamide + H2O -> Acrylate + NH3  (cytosol)
   Genes: lagg:B0E33_10030 or vei:Veis_0353 or mkr:MKOR_16750 or mter:4434518_02591 or mnv:MNVI_00570

2. rxn03799 (rxn03799_c), EC 2.8.3.12
   Acetyl-CoA + Acrylate <-> Acetate + Acrylyl-CoA  (cytosol)
   Genes: not:C7W88_20760 or mkn:MKAN_11940

3. rxn03704 (rxn03704_c), EC 1.13.11.2
   3-Vinylcatechol + O2 -> H+ + 2-Hydroxy-6-oxoocta-2,4,7-trienoate  (cytosol)
   Genes: pna:Pnap_0614 or nno:NONO_c44050 or boi:BLM15_17115

4. 2-Hydroxy-6-oxoocta-2,4,7-trienoate formylhydrolase (rxn03663_c), EC 3.7.1.9
   2-Hydroxy-6-oxoocta-2,4,7-trienoate + H2O -> H+ + Acrylate + Oxopent-4-enoate  (cytosol)
   Genes: myo:OEM_07480